One subsystem of EMBL GEMs Phaeobacter porticola P97, a genome-scale metabolic model of Phaeobacter porticola P97: 4 reactions and 3 genes.
The model file names no subsystems; reactions are grouped by the subsystem or pathway that their identifiers have in BiGG, VMH, KEGG or MetaCyc, so a group may be only a fragment of its pathway.

1. Adenosine 5'-phosphosulfate reductase;, EC 1.8.4.10
   Adenosine 5'-phosphosulfate + Reduced thioredoxin → AMP + 2 H+ + Sulfite + Oxidized thioredoxin  (cytosol)
   Genes: WP_072504974.1

2. FMNH2 dependent monooxygenase
   Reduced FMN + O2 + Taurine → Aminoacetaldehyde + FMN + H+ + H2O + Sulfite  (cytosol)
   Genes: WP_072504376.1

3. Aminoacetaldehyde oxidation
   Aminoacetaldehyde + H2O + NAD+ → Glycine + 2 H+ + NADH  (cytosol)
   Genes: WP_072505864.1

4. Metanesulfonate reductase  NADPH2, EC 1.8.2.2
   3 H2O + 3 NADP+ + Methanethiol ⇌ 4 H+ + Methanesulfonate + 3 NADPH  (cytosol)

Subsystem: Sulfur metabolism